16S rRNA modification in Idiomarina loihiensis L2TR

Genome GCF_000008465.1 (Gammaproteobacteria); 12 of 16 orthologous groups present.

- RsmA, 16S rRNA A1518 and A1519 N6-dimethyltransferase RsmA/KsgA/DIM1 (COG0030; EC 2.1.1.182): IL_RS11450 (WP_011235459.1, 288 aa)
- RsmB, 16S rRNA C967 or C1407 C5-methylase, RsmB/RsmF family (COG0144; EC 2.1.1.176): IL_RS00095 (WP_011233280.1, 442 aa)
- RsmC, 16S rRNA G1207 or 23S rRNA G1835 methylase RsmC/RlmG (COG2813; EC 2.1.1.172;EC 2.1.1.174): IL_RS02505 (WP_011233754.1, 334 aa)
- RsmD, 16S rRNA G966 N2-methylase RsmD (COG0742; EC 2.1.1.171): IL_RS01140 (WP_011233488.1, 193 aa)
- RsmE, 16S rRNA U1498 N3-methylase RsmE (COG1385; EC 2.1.1.193): IL_RS11370 (WP_011235443.1, 243 aa)
- RsmG, 16S rRNA G527 N7-methylase RsmG (COG0357; EC 2.1.1.170): IL_RS13485 (WP_011235852.1, 206 aa)
- RmsH, 16S rRNA C1402 N4-methylase RsmH (COG0275; EC 2.1.1.199): IL_RS02180 (WP_011233689.1, 315 aa)
- RsmI, 16S rRNA C1402 (ribose-2'-O) methylase RsmI (COG0313; EC 2.1.1.198): IL_RS02165 (WP_011233686.1, 284 aa)
- RimM, 16S rRNA maturation factor RimM (COG0806): IL_RS08820 (WP_011234961.1, 174 aa)
- RsuA, 16S rRNA U516 or 23S rRNA U2605 pseudouridylate synthase RsuA (COG1187; EC 5.4.99.19): IL_RS06725 (WP_011234555.1, 191 aa), IL_RS08925 (WP_011234979.1, 286 aa)
- YbeY, 16S rRNA maturation RNase YbeY (COG0319): IL_RS04815 (WP_011234194.1, 163 aa)
- RlmE, 16S rRNA U1369 methylase RlmE/FtsJ (COG0293): IL_RS04990 (WP_011234227.1, 208 aa)
Not found in this genome: IMP4 (COG2136), Nop10 (COG2260), Tsr3 (COG2042), GAR1 (COG3277)
